A KEGG organism pathway
Organism: Candidatus Hydrogenisulfobacillus filiaventi (Prokaryotes > Bacteria > Clostridia > Hydrogenisulfobacillus)
Genes are placed on KEGG's reference pathway by orthology. The organism may not use every step.

## Reactions
  Daidzin => Daidzein. Daidzin + H2O <=> Daidzein + beta-D-Glucose (R13051, EC 3.2.1.21). Catalysed by beta-glucosidase: R50_0408, bglB (R50_2682).
  Genistin => Genistein. Genistin + H2O <=> Genistein + beta-D-Glucose (R13052, EC 3.2.1.21). Catalysed by beta-glucosidase: R50_0408, bglB.
  Isoquercitrin => Quercetin. Isoquercitrin + H2O <=> Quercetin + beta-D-Glucose (R13065, EC 3.2.1.21). Catalysed by beta-glucosidase: R50_0408, bglB.
  Naringenin 7-O-beta-D-glucoside => Naringenin. Naringenin 7-O-beta-D-glucoside + H2O <=> Naringenin + beta-D-Glucose (R13081, EC 3.2.1.21). Catalysed by beta-glucosidase: R50_0408, bglB.

Name of this pathway: Degradation of flavonoids - Candidatus Hydrogenisulfobacillus filiaventi
KEGG pathway hfv00946
Class: Metabolism > Biosynthesis of other secondary metabolites

Flavonoids are polyphenolic compounds with the C6-C3-C6 skeleton structure. Natural flavonoids, including their O-glycoside and C-glycoside forms, are synthesized as plant secondary metabolites and thus ubiquitously found in foods of plant origin. Because of the potential health benefits of dietary flavonoids, there has been much interest in characterizing the involvement of gut microbiome and identifying key metabolites and their interactions. For example, equol metabolized from soy products is known to have estrogenic activity.
